Organism: Spirodela polyrhiza
Source: MapMan bin assignment (PLAZA 5.0)

Genes assigned to this bin (1):
- Spipo0G0108600

MapMan bin: Protein biosynthesis > organelle machinery > plastidial ribosome > large ribosomal subunit proteome > component psRPL23
Identifier: 17.7.2.1.21
Parent bin: Protein biosynthesis > organelle machinery > plastidial ribosome > large ribosomal subunit proteome
